Regulon: LOC_Os11g13840 targets (part 2 of 10)
Species: Oryza sativa Japonica Group
Database: PlantRegMap

Genes with the motif in their promoter, continued:
LOC_Os01g62630 LOC_Os01g62640 LOC_Os01g62670 LOC_Os01g62690 LOC_Os01g62730 LOC_Os01g62760 LOC_Os01g62800 LOC_Os01g62810 LOC_Os01g62850 LOC_Os01g62860 LOC_Os01g62900 LOC_Os01g63060 LOC_Os01g63080 LOC_Os01g63110 LOC_Os01g63120 LOC_Os01g63140 LOC_Os01g63160 LOC_Os01g63260 LOC_Os01g63310 LOC_Os01g63330 LOC_Os01g63530 LOC_Os01g63710 LOC_Os01g63720 LOC_Os01g63750 LOC_Os01g63900
LOC_Os01g63910 LOC_Os01g63950 LOC_Os01g64030 LOC_Os01g64050 LOC_Os01g64060 LOC_Os01g64090 LOC_Os01g64230 LOC_Os01g64300 LOC_Os01g64310 LOC_Os01g64330 LOC_Os01g64360 LOC_Os01g64380 LOC_Os01g64390 LOC_Os01g64480 LOC_Os01g64510 LOC_Os01g64530 LOC_Os01g64540 LOC_Os01g64570 LOC_Os01g64590 LOC_Os01g64610 LOC_Os01g64660 LOC_Os01g64680 LOC_Os01g64690 LOC_Os01g64710 LOC_Os01g64720
LOC_Os01g64790 LOC_Os01g64800 LOC_Os01g64880 LOC_Os01g64900 LOC_Os01g64920 LOC_Os01g64980 LOC_Os01g64990 LOC_Os01g65090 LOC_Os01g65110 LOC_Os01g65140 LOC_Os01g65150 LOC_Os01g65260 LOC_Os01g65300 LOC_Os01g65320 LOC_Os01g65330 LOC_Os01g65340 LOC_Os01g65350 LOC_Os01g65370 LOC_Os01g65380 LOC_Os01g65420 LOC_Os01g65560 LOC_Os01g65600 LOC_Os01g65610 LOC_Os01g65730 LOC_Os01g65750
LOC_Os01g65760 LOC_Os01g65820 LOC_Os01g65840 LOC_Os01g65900 LOC_Os01g65920 LOC_Os01g65940 LOC_Os01g66000 LOC_Os01g66020 LOC_Os01g66060 LOC_Os01g66120 LOC_Os01g66130 LOC_Os01g66160 LOC_Os01g66190 LOC_Os01g66200 LOC_Os01g66230 LOC_Os01g66240 LOC_Os01g66340 LOC_Os01g66360 LOC_Os01g66400 LOC_Os01g66520 LOC_Os01g66560 LOC_Os01g66570 LOC_Os01g66620 LOC_Os01g66740 LOC_Os01g66800
LOC_Os01g66810 LOC_Os01g66870 LOC_Os01g66920 LOC_Os01g67110 LOC_Os01g67134 LOC_Os01g67150 LOC_Os01g67160 LOC_Os01g67170 LOC_Os01g67180 LOC_Os01g67210 LOC_Os01g67270 LOC_Os01g67280 LOC_Os01g67314 LOC_Os01g67350 LOC_Os01g67360 LOC_Os01g67420 LOC_Os01g67430 LOC_Os01g67440 LOC_Os01g67450 LOC_Os01g67480 LOC_Os01g67500 LOC_Os01g67530 LOC_Os01g67540 LOC_Os01g67550 LOC_Os01g67570
LOC_Os01g67600 LOC_Os01g67620 LOC_Os01g67700 LOC_Os01g67720 LOC_Os01g67730 LOC_Os01g67750 LOC_Os01g67900 LOC_Os01g67910 LOC_Os01g67930 LOC_Os01g67940 LOC_Os01g67950 LOC_Os01g67980 LOC_Os01g68070 LOC_Os01g68120 LOC_Os01g68160 LOC_Os01g68179 LOC_Os01g68200 LOC_Os01g68210 LOC_Os01g68230 LOC_Os01g68240 LOC_Os01g68260 LOC_Os01g68310 LOC_Os01g68320 LOC_Os01g68330 LOC_Os01g68340
LOC_Os01g68350 LOC_Os01g68390 LOC_Os01g68400 LOC_Os01g68420 LOC_Os01g68440 LOC_Os01g68450 LOC_Os01g68524 LOC_Os01g68545 LOC_Os01g68640 LOC_Os01g68670 LOC_Os01g68700 LOC_Os01g68710 LOC_Os01g68770 LOC_Os01g68800 LOC_Os01g68810 LOC_Os01g68860 LOC_Os01g68900 LOC_Os01g68960 LOC_Os01g68970 LOC_Os01g69020 LOC_Os01g69060 LOC_Os01g69080 LOC_Os01g69090 LOC_Os01g69120 LOC_Os01g69200
LOC_Os01g69210 LOC_Os01g69240 LOC_Os01g69250 LOC_Os01g69270 LOC_Os01g69290 LOC_Os01g69850 LOC_Os01g69890 LOC_Os01g69900 LOC_Os01g69920 LOC_Os01g69980 LOC_Os01g69990 LOC_Os01g70020 LOC_Os01g70050 LOC_Os01g70080 LOC_Os01g70090 LOC_Os01g70120 LOC_Os01g70130 LOC_Os01g70150 LOC_Os01g70170 LOC_Os01g70220 LOC_Os01g70230 LOC_Os01g70290 LOC_Os01g70320 LOC_Os01g70330 LOC_Os01g70360
LOC_Os01g70370 LOC_Os01g70430 LOC_Os01g70470 LOC_Os01g70590 LOC_Os01g70620 LOC_Os01g70640 LOC_Os01g70660 LOC_Os01g70690 LOC_Os01g70800 LOC_Os01g70810 LOC_Os01g70820 LOC_Os01g70830 LOC_Os01g70880 LOC_Os01g70990 LOC_Os01g71020 LOC_Os01g71040 LOC_Os01g71090 LOC_Os01g71100 LOC_Os01g71180 LOC_Os01g71190 LOC_Os01g71200 LOC_Os01g71250 LOC_Os01g71360 LOC_Os01g71370 LOC_Os01g71440
LOC_Os01g71460 LOC_Os01g71490 LOC_Os01g71510 LOC_Os01g71540 LOC_Os01g71590 LOC_Os01g71620 LOC_Os01g71624 LOC_Os01g71650 LOC_Os01g71660 LOC_Os01g71690 LOC_Os01g71840 LOC_Os01g71960 LOC_Os01g71980 LOC_Os01g72049 LOC_Os01g72080 LOC_Os01g72090 LOC_Os01g72200 LOC_Os01g72205 LOC_Os01g72210 LOC_Os01g72220 LOC_Os01g72270 LOC_Os01g72310 LOC_Os01g72340 LOC_Os01g72350 LOC_Os01g72380
LOC_Os01g72410 LOC_Os01g72590 LOC_Os01g72660 LOC_Os01g72690 LOC_Os01g72700 LOC_Os01g72710 LOC_Os01g72720 LOC_Os01g72780 LOC_Os01g72820 LOC_Os01g72870 LOC_Os01g72880 LOC_Os01g72890 LOC_Os01g72920 LOC_Os01g72930 LOC_Os01g72940 LOC_Os01g72980 LOC_Os01g73000 LOC_Os01g73005 LOC_Os01g73040 LOC_Os01g73060 LOC_Os01g73070 LOC_Os01g73080 LOC_Os01g73100 LOC_Os01g73110 LOC_Os01g73120
LOC_Os01g73160 LOC_Os01g73180 LOC_Os01g73210 LOC_Os01g73220 LOC_Os01g73230 LOC_Os01g73234 LOC_Os01g73240 LOC_Os01g73260 LOC_Os01g73280 LOC_Os01g73310 LOC_Os01g73332 LOC_Os01g73410 LOC_Os01g73420 LOC_Os01g73440 LOC_Os01g73450 LOC_Os01g73480 LOC_Os01g73514 LOC_Os01g73530 LOC_Os01g73540 LOC_Os01g73550 LOC_Os01g73570 LOC_Os01g73590 LOC_Os01g73680 LOC_Os01g73710 LOC_Os01g73740
LOC_Os01g73750 LOC_Os01g73790 LOC_Os01g73800 LOC_Os01g73810 LOC_Os01g73840 LOC_Os01g73850 LOC_Os01g73950 LOC_Os01g73970 LOC_Os01g73990 LOC_Os01g74000 LOC_Os01g74050 LOC_Os01g74060 LOC_Os01g74100 LOC_Os01g74120 LOC_Os01g74130 LOC_Os01g74152 LOC_Os01g74170 LOC_Os01g74180 LOC_Os01g74220 LOC_Os01g74280 LOC_Os01g74310 LOC_Os01g74330 LOC_Os01g74340 LOC_Os01g74360 LOC_Os01g74440
LOC_Os01g74500 LOC_Os01g74530 LOC_Os01g74540 LOC_Os01g74550 LOC_Os01g74610 LOC_Os01g74620 LOC_Os01g74630 LOC_Os01g74640 LOC_Os01g74690 LOC_Os02g01020 LOC_Os02g01040 LOC_Os02g01080 LOC_Os02g01110 LOC_Os02g01130 LOC_Os02g01160 LOC_Os02g01190 LOC_Os02g01200 LOC_Os02g01230 LOC_Os02g01250 LOC_Os02g01332 LOC_Os02g01350 LOC_Os02g01355 LOC_Os02g01365 LOC_Os02g01380 LOC_Os02g01400
LOC_Os02g01410 LOC_Os02g01440 LOC_Os02g01480 LOC_Os02g01490 LOC_Os02g01540 LOC_Os02g01560 LOC_Os02g01610 LOC_Os02g01630 LOC_Os02g01660 LOC_Os02g01690 LOC_Os02g01700 LOC_Os02g01710 LOC_Os02g01720 LOC_Os02g01740 LOC_Os02g01760 LOC_Os02g01765 LOC_Os02g01780 LOC_Os02g01810 LOC_Os02g01830 LOC_Os02g01840 LOC_Os02g01850 LOC_Os02g01900 LOC_Os02g01910 LOC_Os02g01920 LOC_Os02g01930
LOC_Os02g01940 LOC_Os02g01950 LOC_Os02g01970 LOC_Os02g01990 LOC_Os02g02030 LOC_Os02g02070 LOC_Os02g02100 LOC_Os02g02110 LOC_Os02g02130 LOC_Os02g02180 LOC_Os02g02275 LOC_Os02g02290 LOC_Os02g02330 LOC_Os02g02350 LOC_Os02g02360 LOC_Os02g02380 LOC_Os02g02390 LOC_Os02g02424 LOC_Os02g02570 LOC_Os02g02640 LOC_Os02g02690 LOC_Os02g02730 LOC_Os02g02740 LOC_Os02g02750 LOC_Os02g02770
LOC_Os02g02790 LOC_Os02g02810 LOC_Os02g02840 LOC_Os02g02850 LOC_Os02g02860 LOC_Os02g02900 LOC_Os02g02950 LOC_Os02g02970 LOC_Os02g02990 LOC_Os02g03000 LOC_Os02g03030 LOC_Os02g03050 LOC_Os02g03090 LOC_Os02g03110 LOC_Os02g03140 LOC_Os02g03150 LOC_Os02g03180 LOC_Os02g03190 LOC_Os02g03230 LOC_Os02g03250 LOC_Os02g03260 LOC_Os02g03310 LOC_Os02g03330 LOC_Os02g03340 LOC_Os02g03370
LOC_Os02g03380 LOC_Os02g03390 LOC_Os02g03410 LOC_Os02g03420 LOC_Os02g03460 LOC_Os02g03520 LOC_Os02g03530 LOC_Os02g03540 LOC_Os02g03560 LOC_Os02g03575 LOC_Os02g03580 LOC_Os02g03590 LOC_Os02g03600 LOC_Os02g03620 LOC_Os02g03690 LOC_Os02g03700 LOC_Os02g03740 LOC_Os02g03810 LOC_Os02g03820 LOC_Os02g03870 LOC_Os02g03880 LOC_Os02g03890 LOC_Os02g03910 LOC_Os02g03920 LOC_Os02g03930
LOC_Os02g03990 LOC_Os02g04020 LOC_Os02g04070 LOC_Os02g04160 LOC_Os02g04180 LOC_Os02g04230 LOC_Os02g04240 LOC_Os02g04260 LOC_Os02g04270 LOC_Os02g04290 LOC_Os02g04340 LOC_Os02g04360 LOC_Os02g04380 LOC_Os02g04400 LOC_Os02g04410 LOC_Os02g04420 LOC_Os02g04430 LOC_Os02g04460 LOC_Os02g04490 LOC_Os02g04510 LOC_Os02g04520 LOC_Os02g04540 LOC_Os02g04550 LOC_Os02g04560 LOC_Os02g04570
LOC_Os02g04600 LOC_Os02g04700 LOC_Os02g04710 LOC_Os02g04725 LOC_Os02g04730 LOC_Os02g04750 LOC_Os02g04800 LOC_Os02g04810 LOC_Os02g04820 LOC_Os02g04850 LOC_Os02g04860 LOC_Os02g04890 LOC_Os02g04924 LOC_Os02g04945 LOC_Os02g04970 LOC_Os02g04980 LOC_Os02g05020 LOC_Os02g05030 LOC_Os02g05040 LOC_Os02g05050 LOC_Os02g05070 LOC_Os02g05080 LOC_Os02g05090 LOC_Os02g05110 LOC_Os02g05120
LOC_Os02g05130 LOC_Os02g05140 LOC_Os02g05199 LOC_Os02g05240 LOC_Os02g05244 LOC_Os02g05280 LOC_Os02g05300 LOC_Os02g05310 LOC_Os02g05320 LOC_Os02g05340 LOC_Os02g05360 LOC_Os02g05365 LOC_Os02g05390 LOC_Os02g05400 LOC_Os02g05420 LOC_Os02g05430 LOC_Os02g05440 LOC_Os02g05480 LOC_Os02g05520 LOC_Os02g05610 LOC_Os02g05620 LOC_Os02g05670 LOC_Os02g05692 LOC_Os02g05720 LOC_Os02g05730
LOC_Os02g05770 LOC_Os02g05780 LOC_Os02g05790 LOC_Os02g05800 LOC_Os02g05810 LOC_Os02g05860 LOC_Os02g05880 LOC_Os02g06040 LOC_Os02g06130 LOC_Os02g06180 LOC_Os02g06250 LOC_Os02g06300 LOC_Os02g06320 LOC_Os02g06330 LOC_Os02g06340 LOC_Os02g06350 LOC_Os02g06400 LOC_Os02g06410 LOC_Os02g06440 LOC_Os02g06460 LOC_Os02g06480 LOC_Os02g06490 LOC_Os02g06510 LOC_Os02g06540 LOC_Os02g06560
LOC_Os02g06570 LOC_Os02g06580 LOC_Os02g06605 LOC_Os02g06700 LOC_Os02g06725 LOC_Os02g06770 LOC_Os02g06810 LOC_Os02g06830 LOC_Os02g06850 LOC_Os02g06860 LOC_Os02g06870 LOC_Os02g06880 LOC_Os02g06980 LOC_Os02g06990 LOC_Os02g07060 LOC_Os02g07070 LOC_Os02g07090 LOC_Os02g07110 LOC_Os02g07120 LOC_Os02g07140 LOC_Os02g07150 LOC_Os02g07160 LOC_Os02g07190 LOC_Os02g07240 LOC_Os02g07250
LOC_Os02g07320 LOC_Os02g07330 LOC_Os02g07340 LOC_Os02g07350 LOC_Os02g07390 LOC_Os02g07400 LOC_Os02g07420 LOC_Os02g07440 LOC_Os02g07450 LOC_Os02g07480 LOC_Os02g07490 LOC_Os02g07560 LOC_Os02g07630 LOC_Os02g07670 LOC_Os02g07690 LOC_Os02g07730 LOC_Os02g07740 LOC_Os02g07770 LOC_Os02g07800 LOC_Os02g07810 LOC_Os02g07840 LOC_Os02g07850 LOC_Os02g07890 LOC_Os02g07920 LOC_Os02g07980
LOC_Os02g08000 LOC_Os02g08018 LOC_Os02g08030 LOC_Os02g08050 LOC_Os02g08060 LOC_Os02g08070 LOC_Os02g08080 LOC_Os02g08100 LOC_Os02g08120 LOC_Os02g08160 LOC_Os02g08170 LOC_Os02g08180 LOC_Os02g08190 LOC_Os02g08200 LOC_Os02g08260 LOC_Os02g08300 LOC_Os02g08310 LOC_Os02g08330 LOC_Os02g08340 LOC_Os02g08350 LOC_Os02g08380 LOC_Os02g08400 LOC_Os02g08470 LOC_Os02g08490 LOC_Os02g08510
LOC_Os02g08520 LOC_Os02g08540 LOC_Os02g08544 LOC_Os02g09080 LOC_Os02g09100 LOC_Os02g09150 LOC_Os02g09210 LOC_Os02g09230 LOC_Os02g09280 LOC_Os02g09290 LOC_Os02g09310 LOC_Os02g09320 LOC_Os02g09359 LOC_Os02g09440 LOC_Os02g09460 LOC_Os02g09500 LOC_Os02g09510 LOC_Os02g09520 LOC_Os02g09530 LOC_Os02g09540 LOC_Os02g09560 LOC_Os02g09650 LOC_Os02g09660 LOC_Os02g09670 LOC_Os02g09690
LOC_Os02g09710 LOC_Os02g09750 LOC_Os02g09770 LOC_Os02g09780 LOC_Os02g09800 LOC_Os02g09810 LOC_Os02g09860 LOC_Os02g09890 LOC_Os02g09900 LOC_Os02g09910 LOC_Os02g09960 LOC_Os02g10000 LOC_Os02g10050 LOC_Os02g10060 LOC_Os02g10090 LOC_Os02g10100 LOC_Os02g10110 LOC_Os02g10220 LOC_Os02g10240 LOC_Os02g10260 LOC_Os02g10280 LOC_Os02g10300 LOC_Os02g10330 LOC_Os02g10350 LOC_Os02g10360
LOC_Os02g10370 LOC_Os02g10380 LOC_Os02g10400 LOC_Os02g10410 LOC_Os02g10450 LOC_Os02g10490 LOC_Os02g10520 LOC_Os02g10540 LOC_Os02g10550 LOC_Os02g10630 LOC_Os02g10670 LOC_Os02g10680 LOC_Os02g10690 LOC_Os02g10710 LOC_Os02g10780 LOC_Os02g10794 LOC_Os02g10870 LOC_Os02g10880 LOC_Os02g10890 LOC_Os02g10900 LOC_Os02g10930 LOC_Os02g10950 LOC_Os02g10990 LOC_Os02g11020 LOC_Os02g11030
LOC_Os02g11070 LOC_Os02g11080 LOC_Os02g11130 LOC_Os02g11650 LOC_Os02g11660 LOC_Os02g11700 LOC_Os02g11740 LOC_Os02g11760 LOC_Os02g11800 LOC_Os02g11820 LOC_Os02g11850 LOC_Os02g11920 LOC_Os02g11940 LOC_Os02g11950 LOC_Os02g12100 LOC_Os02g12120 LOC_Os02g12130 LOC_Os02g12220 LOC_Os02g12290 LOC_Os02g12330 LOC_Os02g12370 LOC_Os02g12410 LOC_Os02g12420 LOC_Os02g12460 LOC_Os02g12490
LOC_Os02g12510 LOC_Os02g12520 LOC_Os02g12560 LOC_Os02g12570 LOC_Os02g12580 LOC_Os02g12600 LOC_Os02g12620 LOC_Os02g12630 LOC_Os02g12650 LOC_Os02g12654 LOC_Os02g12670 LOC_Os02g12680 LOC_Os02g12700 LOC_Os02g12720 LOC_Os02g12794 LOC_Os02g12800 LOC_Os02g12820 LOC_Os02g12850 LOC_Os02g12860 LOC_Os02g12939 LOC_Os02g12950 LOC_Os02g12960 LOC_Os02g13020 LOC_Os02g13080 LOC_Os02g13090
LOC_Os02g13130 LOC_Os02g13180 LOC_Os02g13190 LOC_Os02g13270 LOC_Os02g13290 LOC_Os02g13300 LOC_Os02g13320 LOC_Os02g13330 LOC_Os02g13340 LOC_Os02g13360 LOC_Os02g13390 LOC_Os02g13400 LOC_Os02g13410 LOC_Os02g13440 LOC_Os02g13530 LOC_Os02g13540 LOC_Os02g13580 LOC_Os02g13600 LOC_Os02g13620 LOC_Os02g13630 LOC_Os02g13650 LOC_Os02g13670 LOC_Os02g13690 LOC_Os02g13720 LOC_Os02g13740
LOC_Os02g13760 LOC_Os02g13770 LOC_Os02g13790 LOC_Os02g13810 LOC_Os02g13830 LOC_Os02g13840 LOC_Os02g13860 LOC_Os02g13900 LOC_Os02g13910 LOC_Os02g13930 LOC_Os02g13960 LOC_Os02g13970 LOC_Os02g13980 LOC_Os02g13990 LOC_Os02g14000 LOC_Os02g14059 LOC_Os02g14080 LOC_Os02g14090 LOC_Os02g14120 LOC_Os02g14150 LOC_Os02g14170 LOC_Os02g14180 LOC_Os02g14220 LOC_Os02g14230 LOC_Os02g14250
LOC_Os02g14310 LOC_Os02g14330 LOC_Os02g14350 LOC_Os02g14380 LOC_Os02g14410 LOC_Os02g14460 LOC_Os02g14500 LOC_Os02g14540 LOC_Os02g14570 LOC_Os02g14580 LOC_Os02g14590 LOC_Os02g14610 LOC_Os02g14620 LOC_Os02g14670 LOC_Os02g14710 LOC_Os02g14730 LOC_Os02g14790 LOC_Os02g14830 LOC_Os02g14860 LOC_Os02g14890 LOC_Os02g14900 LOC_Os02g14929 LOC_Os02g14980 LOC_Os02g15010 LOC_Os02g15030
LOC_Os02g15040 LOC_Os02g15050 LOC_Os02g15060 LOC_Os02g15080 LOC_Os02g15130 LOC_Os02g15200 LOC_Os02g15220 LOC_Os02g15240 LOC_Os02g15250 LOC_Os02g15270 LOC_Os02g15310 LOC_Os02g15360 LOC_Os02g15370 LOC_Os02g15480 LOC_Os02g15550 LOC_Os02g15570 LOC_Os02g15594 LOC_Os02g15610 LOC_Os02g15630 LOC_Os02g15710 LOC_Os02g15750 LOC_Os02g15760 LOC_Os02g15770 LOC_Os02g15800 LOC_Os02g15810
LOC_Os02g15820 LOC_Os02g15830 LOC_Os02g15850 LOC_Os02g15870 LOC_Os02g15880 LOC_Os02g15885 LOC_Os02g15920 LOC_Os02g16030 LOC_Os02g16080 LOC_Os02g16110 LOC_Os02g16160 LOC_Os02g16290 LOC_Os02g16300 LOC_Os02g16340 LOC_Os02g16360 LOC_Os02g16390 LOC_Os02g16420 LOC_Os02g16460 LOC_Os02g16470 LOC_Os02g16480 LOC_Os02g16500 LOC_Os02g16510 LOC_Os02g16529 LOC_Os02g16544 LOC_Os02g16550
LOC_Os02g16560 LOC_Os02g16590 LOC_Os02g16600 LOC_Os02g16610 LOC_Os02g16630 LOC_Os02g16640 LOC_Os02g16650 LOC_Os02g16670 LOC_Os02g16709 LOC_Os02g16740 LOC_Os02g16760 LOC_Os02g16770 LOC_Os02g16790 LOC_Os02g16920 LOC_Os02g16990 LOC_Os02g17030 LOC_Os02g17180 LOC_Os02g17200 LOC_Os02g17220 LOC_Os02g17250 LOC_Os02g17340 LOC_Os02g17380 LOC_Os02g17400 LOC_Os02g17410 LOC_Os02g17420
LOC_Os02g17450 LOC_Os02g17460 LOC_Os02g17470 LOC_Os02g17480 LOC_Os02g17520 LOC_Os02g17590 LOC_Os02g17610 LOC_Os02g17650 LOC_Os02g17660 LOC_Os02g17700 LOC_Os02g17714 LOC_Os02g17770 LOC_Os02g17840 LOC_Os02g17850 LOC_Os02g17880 LOC_Os02g17900 LOC_Os02g17920 LOC_Os02g17990 LOC_Os02g18000 LOC_Os02g18064 LOC_Os02g18160 LOC_Os02g18190 LOC_Os02g18220 LOC_Os02g18250 LOC_Os02g18300
LOC_Os02g18310 LOC_Os02g18370 LOC_Os02g18380 LOC_Os02g18390 LOC_Os02g18410 LOC_Os02g18450 LOC_Os02g18460 LOC_Os02g18470 LOC_Os02g18490 LOC_Os02g18550 LOC_Os02g18580 LOC_Os02g18610 LOC_Os02g18612 LOC_Os02g18614 LOC_Os02g18620 LOC_Os02g18650 LOC_Os02g18700 LOC_Os02g18710 LOC_Os02g18720 LOC_Os02g18780 LOC_Os02g18800 LOC_Os02g18820 LOC_Os02g18850 LOC_Os02g18870 LOC_Os02g18920
LOC_Os02g18954 LOC_Os02g19000 LOC_Os02g19020 LOC_Os02g19040 LOC_Os02g19050 LOC_Os02g19070 LOC_Os02g19080 LOC_Os02g19140 LOC_Os02g19150 LOC_Os02g19170 LOC_Os02g19180 LOC_Os02g19220 LOC_Os02g19280 LOC_Os02g19300 LOC_Os02g19330 LOC_Os02g19340 LOC_Os02g19410 LOC_Os02g19430 LOC_Os02g19440 LOC_Os02g19450 LOC_Os02g19520 LOC_Os02g19540 LOC_Os02g19720 LOC_Os02g19780 LOC_Os02g19850
LOC_Os02g19860 LOC_Os02g19900 LOC_Os02g19950 LOC_Os02g20030 LOC_Os02g20090 LOC_Os02g20110 LOC_Os02g20140 LOC_Os02g20150 LOC_Os02g20160 LOC_Os02g20230 LOC_Os02g20260 LOC_Os02g20270 LOC_Os02g20370 LOC_Os02g20460 LOC_Os02g20490 LOC_Os02g20500 LOC_Os02g20530 LOC_Os02g20690 LOC_Os02g20729 LOC_Os02g20750 LOC_Os02g20820 LOC_Os02g20830 LOC_Os02g20844 LOC_Os02g20870 LOC_Os02g20880
LOC_Os02g20934 LOC_Os02g20940 LOC_Os02g20970 LOC_Os02g20980 LOC_Os02g20990 LOC_Os02g21040 LOC_Os02g21050 LOC_Os02g21090 LOC_Os02g21170 LOC_Os02g21180 LOC_Os02g21220 LOC_Os02g21280 LOC_Os02g21290 LOC_Os02g21310 LOC_Os02g21330 LOC_Os02g21350 LOC_Os02g21390 LOC_Os02g21460 LOC_Os02g21480 LOC_Os02g21490 LOC_Os02g21500 LOC_Os02g21540 LOC_Os02g21580 LOC_Os02g21670 LOC_Os02g21680
LOC_Os02g21685 LOC_Os02g21770 LOC_Os02g21840 LOC_Os02g21850 LOC_Os02g21860 LOC_Os02g21880 LOC_Os02g21910 LOC_Os02g21990 LOC_Os02g22010 LOC_Os02g22070 LOC_Os02g22200 LOC_Os02g22374 LOC_Os02g22410 LOC_Os02g22420 LOC_Os02g22440 LOC_Os02g22460 LOC_Os02g22500 LOC_Os02g22520 LOC_Os02g22540 LOC_Os02g22560 LOC_Os02g22600 LOC_Os02g22630 LOC_Os02g22710 LOC_Os02g22730 LOC_Os02g22750
LOC_Os02g22770 LOC_Os02g22800 LOC_Os02g23827 LOC_Os02g23829 LOC_Os02g23990 LOC_Os02g24020 LOC_Os02g24030 LOC_Os02g24090 LOC_Os02g24100 LOC_Os02g24134 LOC_Os02g24190 LOC_Os02g24205 LOC_Os02g24330 LOC_Os02g24390 LOC_Os02g24420 LOC_Os02g24470 LOC_Os02g24480 LOC_Os02g24540 LOC_Os02g24550 LOC_Os02g24642 LOC_Os02g24660 LOC_Os02g24720 LOC_Os02g24730 LOC_Os02g24740 LOC_Os02g24750
LOC_Os02g24810 LOC_Os02g24920 LOC_Os02g25020 LOC_Os02g25030 LOC_Os02g25080 LOC_Os02g25150 LOC_Os02g25210 LOC_Os02g25250 LOC_Os02g25490 LOC_Os02g25560 LOC_Os02g25580 LOC_Os02g25590 LOC_Os02g25600 LOC_Os02g25610 LOC_Os02g25630 LOC_Os02g25700 LOC_Os02g25750 LOC_Os02g25760 LOC_Os02g25780 LOC_Os02g25910 LOC_Os02g25930 LOC_Os02g25950 LOC_Os02g25960 LOC_Os02g26080 LOC_Os02g26100
LOC_Os02g26140 LOC_Os02g26150 LOC_Os02g26160 LOC_Os02g26294 LOC_Os02g26310 LOC_Os02g26320 LOC_Os02g26330 LOC_Os02g26404 LOC_Os02g26430 LOC_Os02g26520 LOC_Os02g26580 LOC_Os02g26680 LOC_Os02g26710 LOC_Os02g26720 LOC_Os02g26780 LOC_Os02g26790 LOC_Os02g26810 LOC_Os02g26814 LOC_Os02g26820 LOC_Os02g26830 LOC_Os02g26840 LOC_Os02g26850 LOC_Os02g26890 LOC_Os02g26900 LOC_Os02g26910
LOC_Os02g27010 LOC_Os02g27080 LOC_Os02g27100 LOC_Os02g27140 LOC_Os02g27160 LOC_Os02g27180 LOC_Os02g27190 LOC_Os02g27200 LOC_Os02g27240 LOC_Os02g27250 LOC_Os02g27290 LOC_Os02g27300 LOC_Os02g27310 LOC_Os02g27340 LOC_Os02g27360 LOC_Os02g27380 LOC_Os02g27450 LOC_Os02g27490 LOC_Os02g27570 LOC_Os02g27580 LOC_Os02g27600 LOC_Os02g27610 LOC_Os02g27720 LOC_Os02g27730 LOC_Os02g27740
LOC_Os02g27760 LOC_Os02g27769 LOC_Os02g27790 LOC_Os02g27800 LOC_Os02g27830 LOC_Os02g27870 LOC_Os02g27880 LOC_Os02g27900 LOC_Os02g27910 LOC_Os02g27920 LOC_Os02g27940 LOC_Os02g28030 LOC_Os02g28040 LOC_Os02g28050 LOC_Os02g28100 LOC_Os02g28120 LOC_Os02g28210 LOC_Os02g28240 LOC_Os02g28250 LOC_Os02g28430 LOC_Os02g28460 LOC_Os02g28465 LOC_Os02g28500 LOC_Os02g28590 LOC_Os02g28600
LOC_Os02g28640 LOC_Os02g28680 LOC_Os02g28690 LOC_Os02g28700 LOC_Os02g28730 LOC_Os02g28750 LOC_Os02g28760 LOC_Os02g28810 LOC_Os02g28820 LOC_Os02g28850 LOC_Os02g28860 LOC_Os02g28920 LOC_Os02g28930 LOC_Os02g28970 LOC_Os02g29060 LOC_Os02g29090 LOC_Os02g29110 LOC_Os02g29150 LOC_Os02g29180 LOC_Os02g29300 LOC_Os02g29400 LOC_Os02g29430 LOC_Os02g29450 LOC_Os02g29480 LOC_Os02g29490
LOC_Os02g29500 LOC_Os02g29520 LOC_Os02g29540 LOC_Os02g29570 LOC_Os02g29600 LOC_Os02g29700 LOC_Os02g29750 LOC_Os02g29800 LOC_Os02g29830 LOC_Os02g29880 LOC_Os02g29900 LOC_Os02g29980 LOC_Os02g29990 LOC_Os02g30050 LOC_Os02g30060 LOC_Os02g30070 LOC_Os02g30120 LOC_Os02g30290 LOC_Os02g30310 LOC_Os02g30330 LOC_Os02g30350 LOC_Os02g30430 LOC_Os02g30440 LOC_Os02g30450 LOC_Os02g30460
LOC_Os02g30480 LOC_Os02g30490 LOC_Os02g30550 LOC_Os02g30560 LOC_Os02g30590 LOC_Os02g30600 LOC_Os02g30624 LOC_Os02g30630 LOC_Os02g30640 LOC_Os02g30670 LOC_Os02g30730 LOC_Os02g30750 LOC_Os02g30800 LOC_Os02g30830 LOC_Os02g30840 LOC_Os02g30960 LOC_Os02g31020 LOC_Os02g31090 LOC_Os02g31100 LOC_Os02g31150 LOC_Os02g31160 LOC_Os02g31240 LOC_Os02g31270 LOC_Os02g31280 LOC_Os02g31290
LOC_Os02g31330 LOC_Os02g31830 LOC_Os02g31860 LOC_Os02g31874 LOC_Os02g31910 LOC_Os02g31922 LOC_Os02g31960 LOC_Os02g31970 LOC_Os02g31980 LOC_Os02g31990 LOC_Os02g32000 LOC_Os02g32030 LOC_Os02g32040 LOC_Os02g32060 LOC_Os02g32070 LOC_Os02g32180 LOC_Os02g32220 LOC_Os02g32250 LOC_Os02g32270 LOC_Os02g32280 LOC_Os02g32290 LOC_Os02g32300 LOC_Os02g32310 LOC_Os02g32380 LOC_Os02g32390
LOC_Os02g32410 LOC_Os02g32430 LOC_Os02g32440 LOC_Os02g32460 LOC_Os02g32465 LOC_Os02g32540 LOC_Os02g32560 LOC_Os02g32570 LOC_Os02g32615 LOC_Os02g32630 LOC_Os02g32660 LOC_Os02g32680 LOC_Os02g32700 LOC_Os02g32710 LOC_Os02g32730 LOC_Os02g32760 LOC_Os02g32770 LOC_Os02g32840 LOC_Os02g32870 LOC_Os02g32900 LOC_Os02g32920 LOC_Os02g32930 LOC_Os02g32940 LOC_Os02g33000 LOC_Os02g33050
LOC_Os02g33090 LOC_Os02g33100 LOC_Os02g33140 LOC_Os02g33160 LOC_Os02g33170 LOC_Os02g33180 LOC_Os02g33250 LOC_Os02g33270 LOC_Os02g33370 LOC_Os02g33390 LOC_Os02g33420 LOC_Os02g33440 LOC_Os02g33460 LOC_Os02g33490 LOC_Os02g33510 LOC_Os02g33540 LOC_Os02g33560 LOC_Os02g33570 LOC_Os02g33580 LOC_Os02g33610 LOC_Os02g33630 LOC_Os02g33650 LOC_Os02g33660 LOC_Os02g33680 LOC_Os02g33690
LOC_Os02g33700 LOC_Os02g33720 LOC_Os02g33730 LOC_Os02g33750 LOC_Os02g33790 LOC_Os02g33850 LOC_Os02g33860 LOC_Os02g33890 LOC_Os02g33920 LOC_Os02g33980 LOC_Os02g33990 LOC_Os02g34030 LOC_Os02g34070 LOC_Os02g34100 LOC_Os02g34170 LOC_Os02g34210 LOC_Os02g34220 LOC_Os02g34240 LOC_Os02g34250 LOC_Os02g34260 LOC_Os02g34270 LOC_Os02g34290 LOC_Os02g34310 LOC_Os02g34330 LOC_Os02g34350
LOC_Os02g34400 LOC_Os02g34490 LOC_Os02g34510 LOC_Os02g34540 LOC_Os02g34570 LOC_Os02g34590 LOC_Os02g34640 LOC_Os02g34700 LOC_Os02g34730 LOC_Os02g34740 LOC_Os02g34790 LOC_Os02g34810 LOC_Os02g34820 LOC_Os02g34870 LOC_Os02g34940 LOC_Os02g34950 LOC_Os02g34960 LOC_Os02g34990 LOC_Os02g35060 LOC_Os02g35090 LOC_Os02g35100 LOC_Os02g35110 LOC_Os02g35150 LOC_Os02g35160 LOC_Os02g35170
LOC_Os02g35200 LOC_Os02g35220 LOC_Os02g35240 LOC_Os02g35250 LOC_Os02g35260 LOC_Os02g35300 LOC_Os02g35315 LOC_Os02g35320 LOC_Os02g35329 LOC_Os02g35347 LOC_Os02g35365 LOC_Os02g35440 LOC_Os02g35450 LOC_Os02g35470 LOC_Os02g35480 LOC_Os02g35500 LOC_Os02g35520 LOC_Os02g35530 LOC_Os02g35590 LOC_Os02g35600 LOC_Os02g35610 LOC_Os02g35630 LOC_Os02g35640 LOC_Os02g35650 LOC_Os02g35690
LOC_Os02g35720 LOC_Os02g35730 LOC_Os02g35740 LOC_Os02g35750 LOC_Os02g35780 LOC_Os02g35820 LOC_Os02g35830 LOC_Os02g35840 LOC_Os02g35880 LOC_Os02g35890 LOC_Os02g35910 LOC_Os02g35920 LOC_Os02g35950 LOC_Os02g36000 LOC_Os02g36040 LOC_Os02g36050 LOC_Os02g36080 LOC_Os02g36120 LOC_Os02g36130 LOC_Os02g36200 LOC_Os02g36250 LOC_Os02g36290 LOC_Os02g36300 LOC_Os02g36320 LOC_Os02g36340
LOC_Os02g36360 LOC_Os02g36430 LOC_Os02g36440 LOC_Os02g36510 LOC_Os02g36530 LOC_Os02g36540 LOC_Os02g36560 LOC_Os02g36580 LOC_Os02g36600 LOC_Os02g36670 LOC_Os02g36710 LOC_Os02g36740 LOC_Os02g36749 LOC_Os02g36780 LOC_Os02g36800 LOC_Os02g36820 LOC_Os02g36860 LOC_Os02g36940 LOC_Os02g36990 LOC_Os02g37000 LOC_Os02g37010 LOC_Os02g37020 LOC_Os02g37030 LOC_Os02g37050 LOC_Os02g37109
LOC_Os02g37150 LOC_Os02g37210 LOC_Os02g37220 LOC_Os02g37350 LOC_Os02g37440 LOC_Os02g37450 LOC_Os02g37470 LOC_Os02g37510 LOC_Os02g37590 LOC_Os02g37600 LOC_Os02g37610 LOC_Os02g37730 LOC_Os02g37760 LOC_Os02g37810 LOC_Os02g37830 LOC_Os02g37850 LOC_Os02g37856 LOC_Os02g37862 LOC_Os02g37870 LOC_Os02g37880 LOC_Os02g37890 LOC_Os02g37900 LOC_Os02g37920 LOC_Os02g37950 LOC_Os02g38010
LOC_Os02g38110 LOC_Os02g38140 LOC_Os02g38170 LOC_Os02g38180 LOC_Os02g38220 LOC_Os02g38340 LOC_Os02g38420 LOC_Os02g38430 LOC_Os02g38460 LOC_Os02g38470 LOC_Os02g38480 LOC_Os02g38550 LOC_Os02g38650 LOC_Os02g38680 LOC_Os02g38730 LOC_Os02g38790 LOC_Os02g38804 LOC_Os02g38830 LOC_Os02g38850 LOC_Os02g38890 LOC_Os02g38910 LOC_Os02g38930 LOC_Os02g38950 LOC_Os02g38990 LOC_Os02g39040
LOC_Os02g39060 LOC_Os02g39090 LOC_Os02g39100 LOC_Os02g39140 LOC_Os02g39155 LOC_Os02g39170 LOC_Os02g39180 LOC_Os02g39210 LOC_Os02g39260 LOC_Os02g39290 LOC_Os02g39300 LOC_Os02g39320 LOC_Os02g39330 LOC_Os02g39350 LOC_Os02g39380 LOC_Os02g39410 LOC_Os02g39420 LOC_Os02g39460 LOC_Os02g39490 LOC_Os02g39500 LOC_Os02g39520 LOC_Os02g39530 LOC_Os02g39580 LOC_Os02g39600 LOC_Os02g39620
LOC_Os02g39650 LOC_Os02g39730 LOC_Os02g39740 LOC_Os02g39750 LOC_Os02g39764 LOC_Os02g39790 LOC_Os02g39810 LOC_Os02g39870 LOC_Os02g39880 LOC_Os02g39960 LOC_Os02g40050 LOC_Os02g40090 LOC_Os02g40110 LOC_Os02g40140 LOC_Os02g40220 LOC_Os02g40250 LOC_Os02g40300 LOC_Os02g40330 LOC_Os02g40410 LOC_Os02g40420 LOC_Os02g40430 LOC_Os02g40450 LOC_Os02g40490 LOC_Os02g40540 LOC_Os02g40550
LOC_Os02g40600 LOC_Os02g40610 LOC_Os02g40630 LOC_Os02g40680 LOC_Os02g40730 LOC_Os02g40760 LOC_Os02g40830 LOC_Os02g40850 LOC_Os02g40860 LOC_Os02g40880 LOC_Os02g40930 LOC_Os02g41450 LOC_Os02g41480 LOC_Os02g41490 LOC_Os02g41500 LOC_Os02g41520 LOC_Os02g41530 LOC_Os02g41540 LOC_Os02g41550 LOC_Os02g41570 LOC_Os02g41620 LOC_Os02g41630 LOC_Os02g41650 LOC_Os02g41730 LOC_Os02g41740
LOC_Os02g41780 LOC_Os02g41820 LOC_Os02g41840 LOC_Os02g41850 LOC_Os02g41880 LOC_Os02g41940 LOC_Os02g41980 LOC_Os02g42060 LOC_Os02g42070 LOC_Os02g42090 LOC_Os02g42100 LOC_Os02g42120 LOC_Os02g42134 LOC_Os02g42170 LOC_Os02g42200 LOC_Os02g42210 LOC_Os02g42270 LOC_Os02g42280 LOC_Os02g42310 LOC_Os02g42314 LOC_Os02g42330 LOC_Os02g42350 LOC_Os02g42380 LOC_Os02g42390 LOC_Os02g42430
LOC_Os02g42470 LOC_Os02g42580 LOC_Os02g42590 LOC_Os02g42700 LOC_Os02g42710 LOC_Os02g42720 LOC_Os02g42760 LOC_Os02g42800 LOC_Os02g42850 LOC_Os02g42930 LOC_Os02g42990 LOC_Os02g43000 LOC_Os02g43010 LOC_Os02g43020 LOC_Os02g43060 LOC_Os02g43070 LOC_Os02g43090 LOC_Os02g43100 LOC_Os02g43130 LOC_Os02g43160 LOC_Os02g43210 LOC_Os02g43220 LOC_Os02g43310 LOC_Os02g43320 LOC_Os02g43380
LOC_Os02g43390 LOC_Os02g43400 LOC_Os02g43480 LOC_Os02g43490 LOC_Os02g43510 LOC_Os02g43519 LOC_Os02g43570 LOC_Os02g43600 LOC_Os02g43610 LOC_Os02g43620 LOC_Os02g43810 LOC_Os02g43830 LOC_Os02g43850 LOC_Os02g43870 LOC_Os02g43920 LOC_Os02g43950 LOC_Os02g43960 LOC_Os02g44030 LOC_Os02g44100 LOC_Os02g44124 LOC_Os02g44132 LOC_Os02g44140 LOC_Os02g44155 LOC_Os02g44180 LOC_Os02g44200
LOC_Os02g44210 LOC_Os02g44250 LOC_Os02g44270 LOC_Os02g44370 LOC_Os02g44390 LOC_Os02g44450 LOC_Os02g44470 LOC_Os02g44530 LOC_Os02g44540 LOC_Os02g44550 LOC_Os02g44570 LOC_Os02g44690 LOC_Os02g44700 LOC_Os02g44710 LOC_Os02g44750 LOC_Os02g44830 LOC_Os02g44880 LOC_Os02g44890 LOC_Os02g44900 LOC_Os02g44930 LOC_Os02g45030 LOC_Os02g45070 LOC_Os02g45080 LOC_Os02g45090 LOC_Os02g45110
LOC_Os02g45140 LOC_Os02g45150 LOC_Os02g45180 LOC_Os02g45240 LOC_Os02g45330 LOC_Os02g45390 LOC_Os02g45470 LOC_Os02g45490 LOC_Os02g45580 LOC_Os02g45600 LOC_Os02g45610 LOC_Os02g45630 LOC_Os02g45690 LOC_Os02g45750 LOC_Os02g45770 LOC_Os02g45810 LOC_Os02g45920 LOC_Os02g45940 LOC_Os02g45950 LOC_Os02g45990 LOC_Os02g46120 LOC_Os02g46130 LOC_Os02g46170 LOC_Os02g46200 LOC_Os02g46270
LOC_Os02g46300 LOC_Os02g46320 LOC_Os02g46340 LOC_Os02g46350 LOC_Os02g46370 LOC_Os02g46380 LOC_Os02g46400 LOC_Os02g46440 LOC_Os02g46530 LOC_Os02g46540 LOC_Os02g46690 LOC_Os02g46710 LOC_Os02g46720 LOC_Os02g46760 LOC_Os02g46820 LOC_Os02g46890 LOC_Os02g46950 LOC_Os02g46956 LOC_Os02g46980 LOC_Os02g46990 LOC_Os02g47030 LOC_Os02g47040 LOC_Os02g47060 LOC_Os02g47070 LOC_Os02g47080
LOC_Os02g47090 LOC_Os02g47120 LOC_Os02g47130 LOC_Os02g47140 LOC_Os02g47160 LOC_Os02g47180 LOC_Os02g47190 LOC_Os02g47200 LOC_Os02g47220 LOC_Os02g47230 LOC_Os02g47260 LOC_Os02g47330 LOC_Os02g47430 LOC_Os02g47440 LOC_Os02g47470 LOC_Os02g47490 LOC_Os02g47570 LOC_Os02g47580 LOC_Os02g47590 LOC_Os02g47620 LOC_Os02g47650 LOC_Os02g47670 LOC_Os02g47730 LOC_Os02g47744 LOC_Os02g47770
LOC_Os02g47790 LOC_Os02g47830 LOC_Os02g47860 LOC_Os02g47890 LOC_Os02g47910 LOC_Os02g47930 LOC_Os02g47960 LOC_Os02g47980 LOC_Os02g48030 LOC_Os02g48094 LOC_Os02g48122 LOC_Os02g48130 LOC_Os02g48160 LOC_Os02g48200 LOC_Os02g48220 LOC_Os02g48250 LOC_Os02g48260 LOC_Os02g48270 LOC_Os02g48280 LOC_Os02g48340 LOC_Os02g48360 LOC_Os02g48410 LOC_Os02g48460 LOC_Os02g48470 LOC_Os02g48510
LOC_Os02g48530 LOC_Os02g48550 LOC_Os02g48650 LOC_Os02g48660 LOC_Os02g48670 LOC_Os02g48680 LOC_Os02g48690 LOC_Os02g48700 LOC_Os02g48750 LOC_Os02g48790 LOC_Os02g48850 LOC_Os02g48860 LOC_Os02g48880 LOC_Os02g48920 LOC_Os02g48950 LOC_Os02g48964 LOC_Os02g49030 LOC_Os02g49040 LOC_Os02g49080 LOC_Os02g49110 LOC_Os02g49130 LOC_Os02g49150 LOC_Os02g49180 LOC_Os02g49190 LOC_Os02g49230
